Protein biosynthesis > ribosome biogenesis > small ribosomal subunit (SSU) > SSU processome > pre-40S ribosomal subunit nuclear assembly > assembly factor (FAP7/AAK6)
Physcomitrium patens, MapMan bin assignment (MapMan store resource 542)

Identifier: 17.1.3.2.1.15
Parent bin: Protein biosynthesis > ribosome biogenesis > small ribosomal subunit (SSU) > SSU processome > pre-40S ribosomal subunit nuclear assembly

Genes assigned to this bin (1):
- pp3c13_9300v3.1
